A KEGG organism pathway
Organism: Glarea lozoyensis (Eukaryotes > Fungi > Ascomycetes > Leotiomycetes)
The steps and any description are KEGG's general ones. This genome's genes are matched to them by orthology.

Reactions
* 1-Methylxanthine => 1-Methyluric acid. 1-Methylxanthine + H2O + Oxygen <=> 1-Methyluric acid + Hydrogen peroxide (R07942, EC 1.17.3.2). Catalysed by xanthine dehydrogenase/oxidase: GLAREA_08868, GLAREA_09632.
* 1,3,7-Trimethyluric acid => 3,6,8-Trimethylallantoin. 1,3,7-Trimethyluric acid + Oxygen + 2 H2O <=> 3,6,8-Trimethylallantoin + CO2 + Hydrogen peroxide (R07981, EC 1.7.3.3). Catalysed by urate oxidase: GLAREA_06901.
* 1,7-Dimethylxanthine => 1,7-Dimethyluric acid. 1,7-Dimethylxanthine + Oxygen + H2O <=> 1,7-Dimethyluric acid + Hydrogen peroxide (R07977, EC 1.17.3.2). Catalysed by xanthine dehydrogenase/oxidase: GLAREA_08868, GLAREA_09632.
* Theobromine => 3,7-Dimethyluric acid. Theobromine + H2O + Oxygen <=> 3,7-Dimethyluric acid + Hydrogen peroxide (R07978, EC 1.17.3.2). Catalysed by xanthine dehydrogenase/oxidase: GLAREA_08868, GLAREA_09632.
* 7-Methylxanthine => 7-Methyluric acid. 7-Methylxanthine + Oxygen + H2O <=> 7-Methyluric acid + Hydrogen peroxide (R07979, EC 1.17.3.2). Catalysed by xanthine dehydrogenase/oxidase: GLAREA_08868, GLAREA_09632.

The pathway described above: Caffeine metabolism - Glarea lozoyensis
KEGG pathway glz00232
Class: Metabolism > Biosynthesis of other secondary metabolites
